Vesicle trafficking > endocytic trafficking > ESCRT-mediated sorting > ESCRT-I complex > component VPS37
Trifolium pratense, MapMan bin assignment (PLAZA 5.0)

Identifier: 22.4.1.1.3
Parent bin: Vesicle trafficking > endocytic trafficking > ESCRT-mediated sorting > ESCRT-I complex

Genes assigned to this bin (1):
- TPR.G31682
